Organism: Bifidobacterium stellenboschense. Proteins placed by automatic annotation (unreviewed entries).

Member: tRNA-guanosine(34) preQ1 transglycosylase (EC 2.4.2.29). Genes: tgt (BSTEL_0515, A0A087DJK9)
  7-aminomethyl-7-carbaguanine + guanosine(34) in tRNA = 7-aminomethyl-7-carbaguanosine(34) in tRNA + guanine [RHEA:24104]

Pathway: tRNA-queuosine biosynthesis (trna modification) in Bifidobacterium stellenboschense.
